Organism: Ananas comosus
Source: MapMan bin assignment (PLAZA 5.0)

Subgroup 1 (4):
LOC109708443, LOC109714198, LOC109719080, LOC109725991

MapMan bin: Lipid metabolism > lipid degradation > phospholipase activities > phospholipase C activities
Identifier: 5.7.2.3
Parent bin: Lipid metabolism > lipid degradation > phospholipase activities
Child terms with annotated genes: Lipid metabolism > lipid degradation > phospholipase activities > phospholipase C activities > phospholipase C (nPLC) (4)
